A KEGG organism pathway
Organism: Tumebacillus algifaecis (Prokaryotes > Bacteria > Bacilli > Tumebacillus)
The steps and any description are KEGG's general ones. This genome's genes are matched to them by orthology.

Reaction sequence 1 (genes listed for only part of it)
1) L-Glutamate => 4-Aminobutanoate. Reaction R00261. No gene is listed for this step.
2) 4-Aminobutanoate <=> Succinate semialdehyde. 4-Aminobutanoate + 2-Oxoglutarate <=> Succinate semialdehyde + L-Glutamate (R01648, EC 2.6.1.19). Catalysed by 4-aminobutyrate aminotransferase / (S)-3-amino-2-methylpropionate transaminase / 5-aminovalerate transaminase: gabT (CIG75_07395).
3) Succinate semialdehyde => Succinate. Succinate semialdehyde + NAD+ + H2O <=> Succinate + NADH + H+ (R00713, EC 1.2.1.16). Catalysed by succinate-semialdehyde dehydrogenase / glutarate-semialdehyde dehydrogenase: gabD (CIG75_05080). Alternatively: Succinate semialdehyde + NADP+ + H2O <=> Succinate + NADPH + H+ (R00714, EC 1.2.1.16, 1.2.1.79). Catalysed by succinate-semialdehyde dehydrogenase / glutarate-semialdehyde dehydrogenase: gabD.

Reaction sequence 2 (genes listed for only part of it)
1) Acetyl-CoA <=> Acetoacetyl-CoA. 2 Acetyl-CoA <=> CoA + Acetoacetyl-CoA (R00238, EC 2.3.1.9). Catalysed by acetyl-CoA C-acetyltransferase: CIG75_07190, CIG75_01905.
2) Acetoacetyl-CoA + Acetyl-CoA => (S)-3-Hydroxy-3-methylglutaryl-CoA. Reaction R01978. No gene is listed for this step.
3) (S)-3-Hydroxy-3-methylglutaryl-CoA => Acetoacetate + Acetyl-CoA. (S)-3-Hydroxy-3-methylglutaryl-CoA <=> Acetyl-CoA + Acetoacetate (R01360, EC 4.1.3.4). Catalysed by hydroxymethylglutaryl-CoA lyase: CIG75_13580.
4) Acetoacetate <=> (R)-3-Hydroxybutanoate. (R)-3-Hydroxybutanoate + NAD+ <=> Acetoacetate + NADH + H+ (R01361, EC 1.1.1.30). Catalysed by 3-hydroxybutyrate dehydrogenase: CIG75_06535.
5) From the product of step 3: Acetoacetate => Acetone. Reaction R01366. No gene is listed for this step.

Further reactions
- Acetoacetate <=> Acetoacetyl-CoA. Succinyl-CoA + Acetoacetate <=> Succinate + Acetoacetyl-CoA (R00410, EC 2.8.3.5). Catalysed by 3-oxoacid CoA-transferase subunit A: CIG75_14415; 3-oxoacid CoA-transferase subunit B: CIG75_14410.
- Succinate <=> Fumarate. Quinone + Succinate <=> Hydroquinone + Fumarate (R02164, EC 1.3.5.1). Catalysed by succinate dehydrogenase flavoprotein subunit: CIG75_07745; succinate dehydrogenase iron-sulfur subunit: CIG75_07750; succinate dehydrogenase cytochrome b subunit: CIG75_07740.
- Pyruvate => Acetyl-CoA. 2 Reduced ferredoxin + Acetyl-CoA + CO2 + 2 H+ <=> 2 Oxidized ferredoxin + Pyruvate + CoA (R01196, EC 1.2.7.11). Catalysed by 2-oxoglutarate/2-oxoacid ferredoxin oxidoreductase subunit alpha: CIG75_15395, CIG75_15090, CIG75_15195; 2-oxoglutarate/2-oxoacid ferredoxin oxidoreductase subunit beta: CIG75_15390, CIG75_15085, CIG75_15200.
- Butanoyl-CoA => Crotonoyl-CoA. Butanoyl-CoA + FAD <=> FADH2 + Crotonoyl-CoA (R01175, EC 1.3.8.1). Catalysed by butyryl-CoA dehydrogenase: CIG75_01625.
- Crotonoyl-CoA <=> (S)-3-Hydroxybutanoyl-CoA. (S)-3-Hydroxybutanoyl-CoA <=> Crotonoyl-CoA + H2O (R03026, EC 4.2.1.150). Catalysed by short-chain-enoyl-CoA hydratase: CIG75_01615, CIG75_13575.
- (S)-3-Hydroxybutanoyl-CoA <=> Acetoacetyl-CoA. (S)-3-Hydroxybutanoyl-CoA + NAD+ <=> Acetoacetyl-CoA + NADH + H+ (R01975, EC 1.1.1.35). Catalysed by 3-hydroxyacyl-CoA dehydrogenase: CIG75_09570; 3-hydroxyacyl-CoA dehydrogenase: CIG75_16155.
- (S)-3-Hydroxybutanoyl-CoA <=> Acetoacetyl-CoA. (S)-3-Hydroxybutanoyl-CoA + NADP+ <=> Acetoacetyl-CoA + NADPH + H+ (R01976, EC 1.1.1.157). Catalysed by 3-hydroxybutyryl-CoA dehydrogenase: CIG75_16980, CIG75_18100, CIG75_18105, CIG75_01610.
- Succinyl-CoA <=> Succinate. Succinyl-CoA + Acetate <=> Acetyl-CoA + Succinate (R10343, EC 2.8.3.18). Catalysed by succinyl-CoA:acetate CoA-transferase: CIG75_14240.

The pathway described above: Butanoate metabolism - Tumebacillus algifaecis
KEGG pathway tab00650
Class: Metabolism > Carbohydrate metabolism
